Pathway: Purine metabolism - Pseudomonas promysalinigenes
KEGG pathway pprg00230
Organism: Pseudomonas promysalinigenes (Prokaryotes > Bacteria > other Gammaproteobacteria > Pseudomonas)
Derived from the reference map by orthology, which does not show that the pathway is active here.
Only part of this genome's gene assignments is listed here.
Class: Metabolism > Nucleotide metabolism

## De novo purine biosynthesis, PRPP + glutamine => IMP (module M00048, complete in this genome)
1. 5-Phospho-alpha-D-ribose 1-diphosphate + L-Glutamine => 5-Phosphoribosylamine. 5-Phosphoribosylamine + Diphosphate + L-Glutamate <=> L-Glutamine + 5-Phospho-alpha-D-ribose 1-diphosphate + H2O (R01072, EC 2.4.2.14). Catalysed by amidophosphoribosyltransferase: purF (HU725_007190).
2. 5-Phosphoribosylamine => 5'-Phosphoribosylglycinamide. ATP + 5-Phosphoribosylamine + Glycine <=> ADP + Orthophosphate + 5'-Phosphoribosylglycinamide (R04144, EC 6.3.4.13). Catalysed by phosphoribosylamine---glycine ligase: purD (HU725_020125).
3. 5'-Phosphoribosylglycinamide => 5'-Phosphoribosyl-N-formylglycinamide. 10-Formyltetrahydrofolate + 5'-Phosphoribosylglycinamide <=> Tetrahydrofolate + 5'-Phosphoribosyl-N-formylglycinamide (R04325, EC 2.1.2.2). Catalysed by phosphoribosylglycinamide formyltransferase 1: purN (HU725_005720). Alternatively: Formate + ATP + 5'-Phosphoribosylglycinamide <=> ADP + Orthophosphate + 5'-Phosphoribosyl-N-formylglycinamide (R06974, EC 6.3.1.21). Catalysed by phosphoribosylglycinamide formyltransferase 2: purT (HU725_017970).
4. 5'-Phosphoribosyl-N-formylglycinamide => 2-(Formamido)-N1-(5'-phosphoribosyl)acetamidine. ATP + 5'-Phosphoribosyl-N-formylglycinamide + L-Glutamine + H2O <=> ADP + Orthophosphate + 2-(Formamido)-N1-(5'-phosphoribosyl)acetamidine + L-Glutamate (R04463, EC 6.3.5.3). Catalysed by phosphoribosylformylglycinamidine synthase: purL (HU725_018020).
5. 2-(Formamido)-N1-(5'-phosphoribosyl)acetamidine => Aminoimidazole ribotide. ATP + 2-(Formamido)-N1-(5'-phosphoribosyl)acetamidine <=> ADP + Orthophosphate + Aminoimidazole ribotide (R04208, EC 6.3.3.1). Catalysed by phosphoribosylformylglycinamidine cyclo-ligase: purM (HU725_005725).
6. Aminoimidazole ribotide => 5-Carboxyamino-1-(5-phospho-D-ribosyl)imidazole. Reaction R07404.
7. 5-Carboxyamino-1-(5-phospho-D-ribosyl)imidazole <=> 1-(5-Phospho-D-ribosyl)-5-amino-4-imidazolecarboxylate (R07405, EC 5.4.99.18). Catalysed by 5-(carboxyamino)imidazole ribonucleotide mutase: purE (HU725_022535).
8. 1-(5-Phospho-D-ribosyl)-5-amino-4-imidazolecarboxylate <=> 1-(5'-Phosphoribosyl)-5-amino-4-(N-succinocarboxamide)-imidazole. Reaction R04591.
9. 1-(5'-Phosphoribosyl)-5-amino-4-(N-succinocarboxamide)-imidazole <=> 1-(5'-Phosphoribosyl)-5-amino-4-imidazolecarboxamide. 1-(5'-Phosphoribosyl)-5-amino-4-(N-succinocarboxamide)-imidazole <=> Fumarate + 1-(5'-Phosphoribosyl)-5-amino-4-imidazolecarboxamide (R04559, EC 4.3.2.2). Catalysed by adenylosuccinate lyase: purB (HU725_008650).
10. 1-(5'-Phosphoribosyl)-5-amino-4-imidazolecarboxamide => 1-(5'-Phosphoribosyl)-5-formamido-4-imidazolecarboxamide. 10-Formyltetrahydrofolate + 1-(5'-Phosphoribosyl)-5-amino-4-imidazolecarboxamide <=> Tetrahydrofolate + 1-(5'-Phosphoribosyl)-5-formamido-4-imidazolecarboxamide (R04560, EC 2.1.2.3). Catalysed by phosphoribosylaminoimidazolecarboxamide formyltransferase / IMP cyclohydrolase: purH (HU725_020120).
11. 1-(5'-Phosphoribosyl)-5-formamido-4-imidazolecarboxamide <=> IMP. IMP + H2O <=> 1-(5'-Phosphoribosyl)-5-formamido-4-imidazolecarboxamide (R01127, EC 3.5.4.10). Catalysed by phosphoribosylaminoimidazolecarboxamide formyltransferase / IMP cyclohydrolase: purH.

## Adenine ribonucleotide degradation, AMP => Urate (module M00958, complete in this genome)
1. AMP => IMP. Reaction R00181.
2. IMP => Inosine. IMP + H2O <=> Inosine + Orthophosphate (R01126, EC 3.1.3.5, 3.1.3.-). Catalysed by 5'/3'-nucleotidase: surE (HU725_017465); GMP/IMP 5'-nucleotidase: yrfG (HU725_001190).
3. From the substrate of step 1: AMP => Adenosine. AMP + H2O <=> Adenosine + Orthophosphate (R00183, EC 3.1.3.5). Catalysed by 5'/3'-nucleotidase: surE.
4. Adenosine => Inosine. Adenosine + H2O <=> Inosine + Ammonia (R01560, EC 3.5.4.4). Catalysed by purine-nucleoside/S-methyl-5'-thioadenosine phosphorylase / adenosine deaminase: pgeF (HU725_019755).
5. Inosine <=> Hypoxanthine. Inosine + Orthophosphate <=> Hypoxanthine + alpha-D-Ribose 1-phosphate (R01863, EC 2.4.2.1). Catalysed by purine-nucleoside/S-methyl-5'-thioadenosine phosphorylase / adenosine deaminase: pgeF; purine/pyrimidine-nucleoside phosphorylase: HU725_015380.
6. Hypoxanthine => Xanthine. Hypoxanthine + NAD+ + H2O <=> Xanthine + NADH + H+ (R01768, EC 1.17.1.4). Catalysed by xanthine dehydrogenase YagS FAD-binding subunit: HU725_012430; xanthine dehydrogenase small subunit: xdhA (HU725_015550); xanthine dehydrogenase large subunit: xdhB (HU725_015555).
7. Xanthine => Urate. Xanthine + NAD+ + H2O <=> Urate + NADH + H+ (R02103, EC 1.17.1.4). Catalysed by xanthine dehydrogenase YagS FAD-binding subunit: HU725_012430; xanthine dehydrogenase small subunit: xdhA; xanthine dehydrogenase large subunit: xdhB.

## Guanine ribonucleotide biosynthesis, IMP => GDP,GTP (module M00050, complete in this genome)
1. IMP => Xanthosine 5'-phosphate. IMP + NAD+ + H2O <=> Xanthosine 5'-phosphate + NADH + H+ (R01130, EC 1.1.1.205). Catalysed by IMP dehydrogenase: guaB (HU725_018070).
2. Xanthosine 5'-phosphate => GMP. ATP + Xanthosine 5'-phosphate + Ammonia <=> AMP + Diphosphate + GMP (R01230, EC 6.3.5.2). Catalysed by GMP synthase (glutamine-hydrolysing): guaA (HU725_018065). Alternatively: ATP + Xanthosine 5'-phosphate + L-Glutamine + H2O <=> AMP + Diphosphate + GMP + L-Glutamate (R01231, EC 6.3.5.2). Catalysed by GMP synthase (glutamine-hydrolysing): guaA.
3. GMP <=> GDP. ATP + GMP <=> ADP + GDP (R00332, EC 2.7.4.8). Catalysed by guanylate kinase: gmk (HU725_022330).
4. GDP <=> GTP. ATP + GDP <=> ADP + GTP (R00330, EC 2.7.4.6). Catalysed by nucleoside-diphosphate kinase: ndk (HU725_018725).

## Deoxyribonucleotide biosynthesis, ADP/GDP/CDP/UDP => dATP/dGTP/dCTP/dUTP (module M00053, complete in this genome)
1. ADP => dADP. dADP + Thioredoxin disulfide + H2O <=> Thioredoxin + ADP (R02017, EC 1.17.4.1). Catalysed by ribonucleoside-diphosphate reductase alpha chain: HU725_005570; ribonucleoside-diphosphate reductase beta chain: HU725_005565.
2. dADP <=> dATP. ATP + dADP <=> ADP + dATP (R01137, EC 2.7.4.6). Catalysed by nucleoside-diphosphate kinase: ndk.
3. New starting compound: GDP => dGDP. dGDP + Thioredoxin disulfide + H2O <=> GDP + Thioredoxin (R02019, EC 1.17.4.1). Catalysed by ribonucleoside-diphosphate reductase alpha chain: HU725_005570; ribonucleoside-diphosphate reductase beta chain: HU725_005565.
4. dGDP <=> dGTP. ATP + dGDP <=> ADP + dGTP (R01857, EC 2.7.4.6). Catalysed by nucleoside-diphosphate kinase: ndk.
5. New starting compound: CDP => dCDP. dCDP + Thioredoxin disulfide + H2O <=> Thioredoxin + CDP (R02024, EC 1.17.4.1). Catalysed by ribonucleoside-diphosphate reductase alpha chain: HU725_005570; ribonucleoside-diphosphate reductase beta chain: HU725_005565.
6. dCDP => dCTP. ATP + dCDP <=> ADP + dCTP (R02326, EC 2.7.4.6). Catalysed by nucleoside-diphosphate kinase: ndk.
7. New starting compound: UDP => dUDP. dUDP + Thioredoxin disulfide + H2O <=> Thioredoxin + UDP (R02018, EC 1.17.4.1). Catalysed by ribonucleoside-diphosphate reductase alpha chain: HU725_005570; ribonucleoside-diphosphate reductase beta chain: HU725_005565.
8. dUDP => dUTP. ATP + dUDP <=> ADP + dUTP (R02331, EC 2.7.4.6). Catalysed by nucleoside-diphosphate kinase: ndk.

## Guanine ribonucleotide degradation, GMP => Urate (module M00959, complete in this genome)
1. GMP => Guanosine. GMP + H2O <=> Guanosine + Orthophosphate (R01227, EC 3.1.3.5, 3.1.3.-). Catalysed by 5'/3'-nucleotidase: surE; GMP/IMP 5'-nucleotidase: yrfG.
2. Guanosine <=> Guanine. Guanosine + Orthophosphate <=> Guanine + alpha-D-Ribose 1-phosphate (R02147, EC 2.4.2.1). Catalysed by purine-nucleoside/S-methyl-5'-thioadenosine phosphorylase / adenosine deaminase: pgeF; purine/pyrimidine-nucleoside phosphorylase: HU725_015380.
3. Guanine => Xanthine. Guanine + H2O <=> Xanthine + Ammonia (R01676, EC 3.5.4.3). Catalysed by guanine deaminase: guaD (HU725_015565).
4. Xanthine => Urate. Reaction R02103 (HU725_012430, xdhA, xdhB), as in step 7 of module M00958.

## Adenine ribonucleotide biosynthesis, IMP => ADP,ATP (module M00049, complete in this genome)
1. IMP => N6-(1,2-Dicarboxyethyl)-AMP. Reaction R01135.
2. N6-(1,2-Dicarboxyethyl)-AMP => AMP. N6-(1,2-Dicarboxyethyl)-AMP <=> Fumarate + AMP (R01083, EC 4.3.2.2). Catalysed by adenylosuccinate lyase: purB.
3. AMP <=> ADP. ATP + AMP <=> 2 ADP (R00127, EC 2.7.4.3). Catalysed by adenylate kinase: adk (HU725_017740).
4. ADP <=> ATP. ATP + NDP <=> ADP + Nucleoside triphosphate (R00331, EC 2.7.4.6). Catalysed by nucleoside-diphosphate kinase: ndk.

## Purine degradation, xanthine => urea (module M00546, partly present)
1. Xanthine => Urate. Reaction R02103 (HU725_012430, xdhA, xdhB), as in step 7 of module M00958.
2. Urate => 5-Hydroxyisourate. Reaction R02106 or R09514.
3. 5-Hydroxyisourate => 5-Hydroxy-2-oxo-4-ureido-2,5-dihydro-1H-imidazole-5-carboxylate. 5-Hydroxyisourate + H2O <=> 5-Hydroxy-2-oxo-4-ureido-2,5-dihydro-1H-imidazole-5-carboxylate (R06601, EC 3.5.2.17). Catalysed by 5-hydroxyisourate hydrolase: uraH (HU725_015585).
4. 5-Hydroxy-2-oxo-4-ureido-2,5-dihydro-1H-imidazole-5-carboxylate => (S)-Allantoin. 5-Hydroxy-2-oxo-4-ureido-2,5-dihydro-1H-imidazole-5-carboxylate <=> (S)-Allantoin + CO2 (R06604, EC 4.1.1.97). Catalysed by 2-oxo-4-hydroxy-4-carboxy-5-ureidoimidazoline decarboxylase: uraD (HU725_015595).
5. (S)-Allantoin <=> Allantoate. (S)-Allantoin + H2O <=> Allantoate (R02425, EC 3.5.2.5). Catalysed by allantoinase: puuE (HU725_015590).
6. Allantoate <=> Urea. Reaction R02422.

## Further reactions
- 1-(5'-Phosphoribosyl)-5-amino-4-imidazolecarboxamide <=> 5-Amino-4-imidazolecarboxyamide. 1-(5'-Phosphoribosyl)-5-amino-4-imidazolecarboxamide + Diphosphate <=> 5-Amino-4-imidazolecarboxyamide + 5-Phospho-alpha-D-ribose 1-diphosphate (R04378, EC 2.4.2.7). Catalysed by adenine phosphoribosyltransferase: HU725_015465.
- AMP => Adenine. AMP + H2O <=> Adenine + D-Ribose 5-phosphate (R00182, EC 3.2.2.4). Catalysed by AMP nucleosidase: amn (HU725_002935); pyrimidine/purine-5'-nucleotide nucleosidase: ppnN (HU725_012895).
- dAMP <=> dADP. ATP + dAMP <=> ADP + dADP (R01547, EC 2.7.4.3). Catalysed by adenylate kinase: adk.
- dAMP <=> Deoxyadenosine. dAMP + H2O <=> Deoxyadenosine + Orthophosphate (R02088, EC 3.1.3.5). Catalysed by 5'/3'-nucleotidase: surE.
- AMP <=> Adenine. AMP + Diphosphate <=> Adenine + 5-Phospho-alpha-D-ribose 1-diphosphate (R00190, EC 2.4.2.7). Catalysed by adenine phosphoribosyltransferase: HU725_015465.
- Adenosine <=> Adenine. Adenosine + Orthophosphate <=> Adenine + alpha-D-Ribose 1-phosphate (R01561, EC 2.4.2.1). Catalysed by purine-nucleoside/S-methyl-5'-thioadenosine phosphorylase / adenosine deaminase: pgeF; purine/pyrimidine-nucleoside phosphorylase: HU725_015380.
- Xanthosine 5'-phosphate => Xanthosine. Xanthosine 5'-phosphate + H2O <=> Xanthosine + Orthophosphate (R02719, EC 3.1.3.5). Catalysed by 5'/3'-nucleotidase: surE.
- Xanthosine <=> Xanthine. Xanthosine + Orthophosphate <=> Xanthine + alpha-D-Ribose 1-phosphate (R02297, EC 2.4.2.1). Catalysed by purine/pyrimidine-nucleoside phosphorylase: HU725_015380.
- (S)-Ureidoglycolate <=> Urea + Glyoxylate. (S)-Ureidoglycolate <=> Glyoxylate + Urea (R00776, EC 4.3.2.3). Catalysed by ureidoglycolate lyase: HU725_015600.
- Urea => HCO3- + Ammonia. Urea + 2 H2O <=> HCO3- + 2 Ammonia (R13420, EC 3.5.1.5). Catalysed by urease subunit alpha: ureC (HU725_010105); urease subunit beta: HU725_010100; urease subunit gamma: HU725_010095.
- Carbamoyl phosphate => HCO3- + Ammonia. ATP + Ammonia + HCO3- <=> ADP + Carbamoyl phosphate + H2O (R00150, EC 2.7.2.2). Catalysed by carbamate kinase: arcC (HU725_018225).
- ATP => AMP. ATP + H2O <=> AMP + Diphosphate (R00087, EC 3.6.1.9). Catalysed by nucleoside triphosphate diphosphatase: mazG (HU725_005700).
- 3',5'-Cyclic AMP => AMP. 3',5'-Cyclic AMP + H2O <=> AMP (R00191, EC 3.1.4.53). Catalysed by 3',5'-cyclic-AMP phosphodiesterase: cpdA (HU725_020600).
- dGTP => dGMP. dGTP + H2O <=> dGMP + Diphosphate (R01855, EC 3.6.1.-). Catalysed by XTP/dITP diphosphohydrolase: rdgB (HU725_021535).
- dGMP <=> Deoxyguanosine. dGMP + H2O <=> Deoxyguanosine + Orthophosphate (R01968, EC 3.1.3.5). Catalysed by 5'/3'-nucleotidase: surE.
- dGMP <=> dGDP. ATP + dGMP <=> ADP + dGDP (R02090, EC 2.7.4.8). Catalysed by guanylate kinase: gmk.
- N6-Succino-2-amino-2'-deoxyadenylate => dZMP. N6-Succino-2-amino-2'-deoxyadenylate <=> dZMP + Fumarate (R12851, EC 4.3.2.2). Catalysed by adenylosuccinate lyase: purB.
- dZMP => dZDP. dZMP + ATP <=> dZDP + ADP (R12852, EC 2.7.4.8). Catalysed by guanylate kinase: gmk.
- dZDP => dZTP. dZDP + ATP <=> dZTP + ADP (R12853, EC 2.7.4.6). Catalysed by nucleoside-diphosphate kinase: ndk.
- GTP => GMP. GTP + H2O <=> GMP + Diphosphate (R00426, EC 3.6.1.9). Catalysed by nucleoside triphosphate diphosphatase: mazG.
- GTP => Guanosine 3'-diphosphate 5'-triphosphate. ATP + GTP <=> AMP + Guanosine 3'-diphosphate 5'-triphosphate (R00429, EC 2.7.6.5). Catalysed by GTP pyrophosphokinase: relA (HU725_005695); GTP diphosphokinase / guanosine-3',5'-bis(diphosphate) 3'-diphosphatase: spoT (HU725_022360).
- Guanosine 3'-diphosphate 5'-triphosphate <=> Guanosine 3',5'-bis(diphosphate). Guanosine 3'-diphosphate 5'-triphosphate + H2O <=> Guanosine 3',5'-bis(diphosphate) + Orthophosphate (R03409, EC 3.6.1.11, 3.6.1.40). Catalysed by exopolyphosphatase / guanosine-5'-triphosphate,3'-diphosphate pyrophosphatase: ppx (HU725_022070).
- Guanosine 3',5'-bis(diphosphate) <=> GDP. Guanosine 3',5'-bis(diphosphate) + H2O <=> GDP + Diphosphate (R00336, EC 3.1.7.2). Catalysed by GTP diphosphokinase / guanosine-3',5'-bis(diphosphate) 3'-diphosphatase: spoT.
- IDP <=> ITP. ATP + IDP <=> ADP + ITP (R00722, EC 2.7.4.6). Catalysed by nucleoside-diphosphate kinase: ndk.
- ITP => IMP. ITP + H2O <=> IMP + Diphosphate (R00720, EC 3.6.1.66). Catalysed by XTP/dITP diphosphohydrolase: rdgB; nucleoside triphosphate diphosphatase: mazG.
- ADP-ribose => D-Ribose 5-phosphate. ADP-ribose + H2O <=> AMP + D-Ribose 5-phosphate (R01054, EC 3.6.1.-). Catalysed by ADP compounds hydrolase: nudE (HU725_001195).
- alpha-D-Ribose 1-phosphate <=> D-Ribose 5-phosphate (R01057, EC 5.4.2.2). Catalysed by phosphoglucomutase: pgm (HU725_012115).
- XTP => Xanthosine 5'-phosphate. XTP + H2O <=> Xanthosine 5'-phosphate + Diphosphate (R02720, EC 3.6.1.66). Catalysed by XTP/dITP diphosphohydrolase: rdgB.
- dIDP <=> dITP. ATP + dIDP <=> ADP + dITP (R03530, EC 2.7.4.6). Catalysed by nucleoside-diphosphate kinase: ndk.
- dITP => 2'-Deoxyinosine 5'-phosphate. dITP + H2O <=> 2'-Deoxyinosine 5'-phosphate + Diphosphate (R03531, EC 3.6.1.66). Catalysed by XTP/dITP diphosphohydrolase: rdgB.
- 3'-AMP => Adenosine. 3'-AMP + H2O <=> Adenosine + Orthophosphate (R01562, EC 3.1.3.6). Catalysed by 5'/3'-nucleotidase: surE.
- Guanosine 3'-phosphate => Guanosine. Guanosine 3'-phosphate + H2O <=> Guanosine + Orthophosphate (R02148, EC 3.1.3.6). Catalysed by 5'/3'-nucleotidase: surE.
- Sulfate => Adenylyl sulfate. ATP + Sulfate <=> Diphosphate + Adenylyl sulfate (R00529, EC 2.7.7.4). Catalysed by bifunctional enzyme CysN/CysC: cysN (HU725_004165); sulfate adenylyltransferase subunit 2: cysD (HU725_004160).
- Adenylyl sulfate => 3'-Phosphoadenylyl sulfate. ATP + Adenylyl sulfate <=> ADP + 3'-Phosphoadenylyl sulfate (R00509, EC 2.7.1.25). Catalysed by bifunctional enzyme CysN/CysC: cysN.

## Modules complete in this genome
- De novo purine biosynthesis, PRPP + glutamine => IMP (M00048)
- Adenine ribonucleotide biosynthesis, IMP => ADP,ATP (M00049)
- Guanine ribonucleotide biosynthesis, IMP => GDP,GTP (M00050)
- Deoxyribonucleotide biosynthesis, ADP/GDP/CDP/UDP => dATP/dGTP/dCTP/dUTP (M00053)
- Guanine ribonucleotide degradation, GMP => Urate (M00959)
- Adenine ribonucleotide degradation, AMP => Urate (M00958)
